Various types of N-glycan biosynthesis - Naumovozyma castellii
KEGG pathway ncs00513
Organism: Naumovozyma castellii (Eukaryotes > Fungi > Ascomycetes > Saccharomycetes)
Projected from a reference pathway through KEGG orthologs, so not all of it need apply to this organism.
Class: Metabolism > Glycan biosynthesis and metabolism

N-glycan biosynthesis, high-mannose type (module M00074, complete in this genome)
Step 1: (Glc)2 (GlcNAc)2 (Man)9 (Asn)1 => (Glc)1 (GlcNAc)2 (Man)9 (Asn)1. H2O + G00171 <=> D-Glucose + G00010 (R05980, EC 3.2.1.207). Catalysed by mannosyl-oligosaccharide alpha-1,3-glucosidase: NCAS0H01360 (NCAS_0H01360).
Step 2: (Glc)1 (GlcNAc)2 (Man)9 (Asn)1 => (GlcNAc)2 (Man)9 (Asn)1. H2O + G00010 <=> D-Glucose + G00011 (R05981, EC 3.2.1.207). Catalysed by mannosyl-oligosaccharide alpha-1,3-glucosidase: NCAS0H01360.
Step 3: (GlcNAc)2 (Man)9 (Asn)1 => (GlcNAc)2 (Man)8 (Asn)1. H2O + G00011 <=> D-Mannose + G10694 (R06722, EC 3.2.1.209). Catalysed by endoplasmic reticulum Man9GlcNAc2 1,2-alpha-mannosidase: NCAS0J02160 (NCAS_0J02160).
Step 4: (GlcNAc)2 (Man)8 (Asn)1 => (GlcNAc)2 (Man)5 (Asn)1. G10694 + 3 H2O <=> G00012 + 3 D-Mannose (R12479, EC 3.2.1.113). Catalysed by mannosyl-oligosaccharide alpha-1,2-mannosidase: NCAS0J00430 (NCAS_0J00430).
Step 5: (GlcNAc)2 (Man)5 (Asn)1 => (GlcNAc)2 (Man)9 (Asn)1. GDP-D-mannose + G10694 <=> GDP + G01813 (R08599, EC 2.4.1.232). Catalysed by alpha 1,6-mannosyltransferase: NCAS0A01880 (NCAS_0A01880).

Further reactions
- (Glc)3 (GlcNAc)2 (Man)9 (PP-Dol)1 + Protein asparagine => Dolichyl diphosphate + (Glc)3 (GlcNAc)2 (Man)9 (Asn)1. Protein asparagine + G00008 <=> Dolichyl diphosphate + G00009 (R05976, EC 2.4.99.18). Catalysed by dolichyl-diphosphooligosaccharide---protein glycosyltransferase subunit 4: NCAS0G01540 (NCAS_0G01540); dolichyl-diphosphooligosaccharide---protein glycosyltransferase: NCAS0A01720 (NCAS_0A01720); dolichyl-diphosphooligosaccharide---protein glycosyltransferase subunit 1 (ribophorin I): NCAS0A01500 (NCAS_0A01500); dolichyl-diphosphooligosaccharide---protein glycosyltransferase subunit 2 (ribophorin II): NCAS0D01100 (NCAS_0D01100); dolichyl-diphosphooligosaccharide---protein glycosyltransferase subunit DAD1/OST2: NCAS0G02660 (NCAS_0G02660); dolichyl-diphosphooligosaccharide---protein glycosyltransferase subunit 3/6: NCAS0B06690 (NCAS_0B06690), NCAS0H02690 (NCAS_0H02690); dolichyl-diphosphooligosaccharide---protein glycosyltransferase subunit DDOST/WBP1: NCAS0I00780 (NCAS_0I00780); dolichyl-diphosphooligosaccharide---protein glycosyltransferase subunit 5: NCAS0E00400 (NCAS_0E00400).
- UDP-N-acetyl-D-glucosamine + N-Acetyl-D-glucosaminyldiphosphodolichol <=> UDP + N,N'-Chitobiosyldiphosphodolichol (R05970, EC 2.4.1.141). Catalysed by beta-1,4-N-acetylglucosaminyltransferase: NCAS0C05680 (NCAS_0C05680); beta-1,4-N-acetylglucosaminyltransferase: NCAS0A10730 (NCAS_0A10730).
- GDP-D-mannose + N,N'-Chitobiosyldiphosphodolichol <=> GDP + G00003 (R05972, EC 2.4.1.142). Catalysed by beta-1,4-mannosyltransferase: NCAS0I01090 (NCAS_0I01090).
- GDP-D-mannose + G00003 <=> GDP + G00004 (R05973, EC 2.4.1.132). Catalysed by alpha-1,3/alpha-1,6-mannosyltransferase: NCAS0D04140 (NCAS_0D04140).
- G00005 + GDP-D-mannose <=> G10526 + GDP (R06127, EC 2.4.1.131). Catalysed by alpha-1,2-mannosyltransferase: NCAS0G03240 (NCAS_0G03240).
- G10526 + GDP-D-mannose <=> G00006 + GDP (R06128, EC 2.4.1.131). Catalysed by alpha-1,2-mannosyltransferase: NCAS0G03240.
- GDP-D-mannose + G00004 <=> GDP + G00005 (R06238, EC 2.4.1.257). Catalysed by alpha-1,3/alpha-1,6-mannosyltransferase: NCAS0D04140.
- Dolichyl phosphate D-mannose + G00006 <=> Dolichyl phosphate + G10595 (R06258, EC 2.4.1.258). Catalysed by alpha-1,3-mannosyltransferase: NCAS0E02510 (NCAS_0E02510).
- Dolichyl phosphate D-mannose + G10596 <=> Dolichyl phosphate + G10597 (R06260, EC 2.4.1.260). Catalysed by alpha-1,6-mannosyltransferase: NCAS0A05360 (NCAS_0A05360).
- Dolichyl phosphate D-mannose + G10597 <=> Dolichyl phosphate + G00007 (R06261, EC 2.4.1.261). Catalysed by alpha-1,2-mannosyltransferase: NCAS0G01440 (NCAS_0G01440).

Interactions and regulation (reference wiring, genes placed by orthology)
- NCAS0J02160 is linked to NCAS0J00430 (relation type not given).

Other genes on the map
- NCAS0B02440 (NCAS_0B02440): uncharacterized protein [K05529; EC 2.4.1.232]
- NCAS0C02330 (NCAS_0C02330): mannosyltransferase complex subunit MNN9 [K05529; EC 2.4.1.232]
- NCAS0B00300 (NCAS_0B00300): uncharacterized protein [K05530; EC 2.4.1.-]
- NCAS0B02550 (NCAS_0B02550): alpha-1,6-mannosyltransferase [K05531; EC 2.4.1.-]
- NCAS0I02980 (NCAS_0I02980): alpha-1,6-mannosyltransferase [K05532; EC 2.4.1.-]
- NCAS0G04110 (NCAS_0G04110): uncharacterized protein [K05533; EC 2.4.1.-]
- NCAS0A12410 (NCAS_0A12410): uncharacterized protein [K05534; EC 2.4.1.-]
- NCAS0G03540 (NCAS_0G03540): uncharacterized protein [K05534; EC 2.4.1.-]
- NCAS0A03650 (NCAS_0A03650): uncharacterized protein [K05535; EC 2.4.1.-]
- NCAS0E01590 (NCAS_0E01590): alpha-1,2-mannosyltransferase MNN2 [K05535; EC 2.4.1.-]
- NCAS0B08450 (NCAS_0B08450): alpha-1,2-mannosyltransferase MNN5 [K05536; EC 2.4.1.-]

Modules complete in this genome
- N-glycosylation by oligosaccharyltransferase (M00072)
- N-glycan biosynthesis, high-mannose type (M00074)
